Pathway: Efferocytosis - Microbacterium invictum
KEGG pathway minv04148
Organism: Microbacterium invictum (Prokaryotes > Bacteria > Actinomycetota > Microbacterium)
The steps and any description are KEGG's general ones. This genome's genes are matched to them by orthology.
Class: Cellular Processes > Transport and catabolism

Genes:
- T9R20_11920: arginase family protein [K01476; EC 3.5.3.1]
- T9R20_13375: type III PLP-dependent enzyme [K01581; EC 4.1.1.17]
